Path2Models BMID000000140213: Chloroalkane and chloroalkene degradation
Organism: Brucella pinnipedialis (strain NCTC 12890 / BCCN 94-73 / B2/94)
6 reactions and 8 genes.
The model assigns no subsystems; reactions are grouped by the KEGG pathway of their KEGG reaction, so a group may be only a fragment of its pathway. Arrows are two-way because the pipeline did not curate directions.

reaction | equation | compartment | EC | gene rule | PMID
MNXR15972_i: trans-3-Chloro-2-propene-1-ol:NAD+ oxidoreductase | H(+) + NADH(2-) + trans-3-Chloroallyl aldehyde <-> 3-chloroprop-2-en-1-ol + NAD(+) | intracellular | 1.1.1.1 | BPI_I1104 or BPI_I131 or BPI_I205 | -
MNXR15973_i: cis-3-chloro-2-propene-1-ol:NAD+ oxidoreductase | H(+) + NADH(2-) + cis-3-Chloroallyl aldehyde <-> cis-3-chloroprop-2-en-1-ol + NAD(+) | intracellular | 1.1.1.1 | BPI_I1104 or BPI_I131 or BPI_I205 | -
MNXR16009_i: Chloroacetaldehyde:NAD+ oxidoreductase | 2 H(+) + NADH(2-) + chloroacetate <-> chloroacetaldehyde + H2O + NAD(+) | intracellular | 1.2.1.-, 1.2.1.3 | BPI_I211 or BPI_II964 | -
MNXR15975_i: R05237 | H2O + trans-3-Chloroallyl aldehyde <-> 2 H(+) + 3-chloroacrylate | intracellular | 1.2.1.3 | BPI_I211 or BPI_II964 | -
MNXR59811_i: R05238 | H2O + cis-3-Chloroallyl aldehyde <-> 2 H(+) + cis-3-Chloroacrylic acid | intracellular | 1.2.1.3 | BPI_I211 or BPI_II964 | -
MNXR9912_i: Chloroacetic acid halidohydrolase | H(+) + glycolate + Cl(-) <-> chloroacetate + H2O | intracellular | 3.8.1.10, 3.8.1.2, 3.8.1.3, 3.8.1.9 | BPI_I521 or BPI_I600 or MetaCyc_GJF0_598_MONOMER | -

Genes: BPI_I1104, BPI_I131, BPI_I205, BPI_I211, BPI_II964, BPI_I521, BPI_I600, MetaCyc_GJF0_598_MONOMER